UMP biosynthesis via de novo pathway in Neolamprologus brichardi

Class: Pyrimidine metabolism. Proteins placed by automatic annotation (unreviewed entries).

Sub-pathway: (S)-dihydroorotate from bicarbonate
Step 2 of 3: aspartate carbamoyltransferase (EC 2.1.3.2); carbamoyl-phosphate synthase (glutamine-hydrolyzing) (EC 6.3.5.5); dihydroorotase (EC 3.5.2.3); carbamoyl-phosphate synthase (ammonia) (EC 6.3.4.16); glutaminase (EC 3.5.1.2). Genes: ENSNBRG00000009948.1 (A0A3Q4GZG9)
  carbamoyl phosphate + L-aspartate = N-carbamoyl-L-aspartate + phosphate + H(+) [RHEA:20013]
  hydrogencarbonate + L-glutamine + 2 ATP + H2O = carbamoyl phosphate + L-glutamate + 2 ADP + phosphate + 2 H(+) [RHEA:18633]
  (S)-dihydroorotate + H2O = N-carbamoyl-L-aspartate + H(+) [RHEA:24296]
  hydrogencarbonate + NH4(+) + 2 ATP = carbamoyl phosphate + 2 ADP + phosphate + 2 H(+) [RHEA:18029]
  L-glutamine + H2O = L-glutamate + NH4(+) [RHEA:15889]

Sub-pathway: orotate from (S)-dihydroorotate (quinone route)
Step 1 of 1: dihydroorotate dehydrogenase (quinone) (EC 1.3.5.2). Genes: ENSNBRG00000016777.1 (A0A3Q4HIL8)
  (S)-dihydroorotate + a quinone = orotate + a quinol [RHEA:30187]

Sub-pathway: UMP from orotate
Step 2 of 2: orotidine-5'-phosphate decarboxylase (EC 4.1.1.23). Genes: ENSNBRG00000007843.1 (A0A3Q4GSN1)
  orotidine 5'-phosphate + H(+) = UMP + CO2 [RHEA:11596]

Not placed at a step:
Other members. Genes: ENSNBRG00000013156.1 (A0A3Q4H3L1), ENSNBRG00000020842.1 (A0A3Q4I9U2)
